MapMan bin: Cell cycle organisation > organellar DNA replication > DNA recombination > recombination mediator (RAD52)
Species: Magnolia biondii
Database: MapMan bin assignment (PLAZA 5.0)
Identifier: 13.5.7.2
Parent bin: Cell cycle organisation > organellar DNA replication > DNA recombination

Genes assigned to this bin (2):
- MBI06_g46093_MAGBIO
- MBI06_g47881_MAGBIO
